Target: TSGA13
Organism: Homo sapiens
Evidence: text mining, prediction, high-throughput screens or automatic expansion of pathway diagrams; not curated as such by hand
Identifier: Q96PP4
Protein name: Testis-specific gene 13 protein

Text-mined or predicted regulation:
1. Transcription factors without a cited paper, each regulates transcription of TSGA13: CEBPA, CTCF, EGR1, ETS1, FOS, TFAP2C [PAZAR, DoRothEA confidence D]